Gut microbiome atlas model msp_0254: Amino sugar and nucleotide sugar metabolism
Organism: unclassified Lachnoclostridium (metagenomic species pangenome msp_0254)
21 reactions.
The model file names no subsystems; reactions are grouped by the subsystem or pathway that their identifiers have in BiGG, VMH, KEGG or MetaCyc, so a group may be only a fragment of its pathway.

reaction | equation | compartment | EC | gene rule | PMID
rxn00016: Hexosaminidase | H2O + Chitobiose => 2 N-Acetyl-D-glucosamine | cytosol | 3.2.1.52 | - | -
rxn00892: ATP:N-acetyl-D-glucosamine 6-phosphotransferase | ATP + N-Acetyl-D-glucosamine => ADP + N-Acetyl-D-glucosamine 6-phosphate | cytosol | 2.7.1.59 | - | -
rxn01484: N-Acetyl-D-glucosamine-6-phosphate amidohydrolase | H2O + N-Acetyl-D-glucosamine 6-phosphate => Acetate + D-Glucosamine phosphate | cytosol | 3.5.1.25 | - | -
rxn00552: D-Glucosamine-6-phosphate ketol-isomerase(deaminating) | H2O + D-Glucosamine phosphate <=> NH3 + D-fructose-6-phosphate | cytosol | 3.5.99.6 | - | -
rxn01485: D-Glucosamine 1-phosphate 1,6-phosphomutase | D-Glucosamine1-phosphate <=> D-Glucosamine phosphate | cytosol | 5.4.2.10, 5.4.2.2 | - | -
rxn01506: N-Acetyl-D-glucosamine 6-phosphate 2-epimerase | N-Acetyl-D-glucosamine 6-phosphate <=> N-Acetylmannosamine 6-phosphate | cytosol | 5.1.3.9 | - | -
rxn06883: Protein-N(pai)-phosphohistidine:sugar N(pai)-phosphotransferase | H+ + N-Acetyl-D-glucosamine + Protein N-pros-phosphohistidine => N-Acetyl-D-glucosamine 6-phosphate + Protein histidine | cytosol | 2.7.1.69 | - | -
rxn14191: Protein-N(pai)-phosphohistidine:sugar N(pai)-phosphotransferase | N-Acetylmuramate + Protein N-pros-phosphohistidine <=> Protein histidine + MurNAc 6-phosphate | cytosol | 2.7.1.69 | - | -
rxn08044: N-acetylmuramate 6-phosphate hydrolase | H2O + MurNAc 6-phosphate => D-Lactate + N-Acetyl-D-glucosamine 6-phosphate | cytosol | 4.2.1.126 | - | -
rxn01322: N-Acetylneuraminate pyruvate-lyase | Neu5Ac <=> Pyruvate + N-Acetyl-D-mannosamine | cytosol | 4.1.3.3 | - | -
rxn01439: ATP:D-glucosamine phosphotransferase | ATP + GLUM => ADP + D-Glucosamine phosphate | cytosol | 2.7.1.1, 2.7.1.8 | - | -
rxn01750: CDPglucose 4,6-hydro-lyase | CDP-glucose => H2O + CDP-4-dehydro-6-deoxy-D-glucose | cytosol | 4.2.1.45 | - | -
rxn02432: CDP-4-dehydro-3,6-dideoxy-D-glucose:NAD+ 3-oxydoreductase | NADH + H+ + CDP-4-dehydro-6-deoxy-D-glucose => H2O + NAD + CDP-4-dehydro-3,6-dideoxy-D-glucose | cytosol | 1.17.1.1 | - | -
rxn02433: CDP-4-dehydro-3,6-dideoxy-D-glucose:NADP+ 3-oxydoreductase | NADPH + H+ + CDP-4-dehydro-6-deoxy-D-glucose => H2O + NADP + CDP-4-dehydro-3,6-dideoxy-D-glucose | cytosol | 1.17.1.1 | - | -
rxn03638: Acetyl-CoA:D-glucosamine-1-phosphate N-acetyltransferase | Acetyl-CoA + D-Glucosamine1-phosphate => CoA + H+ + N-Acetyl-D-glucosamine1-phosphate | cytosol | 2.3.1.157, 2.3.1.4 | - | -
rxn00293: UTP:N-acetyl-alpha-D-glucosamine-1-phosphate uridylyltransferase | UTP + N-Acetyl-D-glucosamine1-phosphate <=> PPi + UDP-N-acetylglucosamine | cytosol | 2.7.7.23 | - | -
rxn00297: UDP-N-acetyl-D-glucosamine 2-epimerase | UDP-N-acetylglucosamine <=> UDP-N-acetyl-D-mannosamine | cytosol | 5.1.3.14 | - | -
rxn01953 | H2O + UDP-N-acetyl-D-mannosamine => UDP + N-Acetyl-D-mannosamine | cytosol | 3.1.4.-, 5.1.3.14 | - | -
rxn00461: Phosphoenolpyruvate:UDP-N-acetyl-D-glucosamine | UDP-N-acetylglucosamine + Phosphoenolpyruvate <=> Phosphate + H+ + UDP-N-acetylglucosamine enolpyruvate | cytosol | 2.5.1.7 | - | -
rxn02284: UDP-N-acetylmuramate:NADP+ oxidoreductase | NADH + H+ + UDP-N-acetylglucosamine enolpyruvate => NAD + UDP-MurNAc | cytosol | 1.1.1.158 | - | -
rxn02285: UDP-N-acetylmuramate:NADP+ oxidoreductase | NADPH + H+ + UDP-N-acetylglucosamine enolpyruvate => NADP + UDP-MurNAc | cytosol | 1.1.1.158 | - | -